One subsystem of ecModel (Yeast-Species-GEMs, ec_Schizosaccharomyces_pombe_GEM), a genome-scale metabolic model of Schizosaccharomyces pombe: 41 reactions and 18 genes.

1. D-sorbitol dehydrogenase (D-fructose producing) (arm)
   D-glucitol + NAD => pmet_r_0323  (cytoplasm)
   Genes: SOR2 or SOR1

2. D-sorbitol dehydrogenase (D-fructose producing) (No1)
   pmet_r_0323 + 1.7253e-06 prot_Q07786 => D-fructose + H+ + NADH  (cytoplasm)
   Genes: SOR2

3. hexokinase (D-fructose:ATP) (arm)
   ATP + D-fructose => pmet_r_0533  (cytoplasm)
   Genes: HXK1 or HXK2

4. hexokinase (D-fructose:ATP) (No1)
   pmet_r_0533 + 4.4587e-06 prot_P04806 => ADP + D-fructose 6-phosphate + H+  (cytoplasm)
   Genes: HXK1

5. 6-phosphofructo-2-kinase (No1)
   ATP + D-fructose 6-phosphate + 0.0019841 prot_Q8TFH0 => ADP + beta-D-fructose 2,6-bisphosphate + H+  (cytoplasm)
   Genes: PFK26

6. fructose-2,6-bisphosphate 2-phosphatase (arm)
   beta-D-fructose 2,6-bisphosphate + H2O => pmet_r_0448  (cytoplasm)
   Genes: YLR345W or FBP26

7. fructose-2,6-bisphosphate 2-phosphatase (No1)
   pmet_r_0448 + 0.00062143 prot_Q9UTK9 => D-fructose 6-phosphate + phosphate  (cytoplasm)
   Genes: YLR345W

8. phosphofructokinase (arm)
   ATP + D-fructose 6-phosphate => pmet_r_0886  (cytoplasm)
   Genes: PFK2 or (PFK1 and PFK2)

9. phosphofructokinase (No1)
   pmet_r_0886 + 7.7809e-07 prot_P16862 => ADP + D-fructose 1,6-bisphosphate + H+  (cytoplasm)
   Genes: PFK2

10. fructose-bisphosphatase (No1)
   D-fructose 1,6-bisphosphate + H2O + 5.6689e-05 prot_P09202 => D-fructose 6-phosphate + phosphate  (cytoplasm)
   Genes: FBP1

11. mannose-6-phosphate isomerase (reversible) (No1)
   D-fructose 6-phosphate + 1.9701e-06 prot_O43014 => D-mannose 6-phosphate  (cytoplasm)
   Genes: PMI40

12. mannose-6-phosphate isomerase (No1)
   D-mannose 6-phosphate + 1.3889e-05 prot_O43014 => D-fructose 6-phosphate  (cytoplasm)
   Genes: PMI40

13. phosphomannomutase (reversible) (No1)
   D-mannose 6-phosphate + 2.775e-05 prot_Q9UTJ2 => D-mannose 1-phosphate  (cytoplasm)
   Genes: SEC53

14. mannose-1-phosphate guanylyltransferase (No1)
   D-mannose 1-phosphate + GTP + H+ + 1.418e-06 prot_O74484 => diphosphate + GDP-alpha-D-mannose  (cytoplasm)
   Genes: PSA1

15. phosphomannomutase (No1)
   D-mannose 1-phosphate + 6.3131e-05 prot_Q9UTJ2 => D-mannose 6-phosphate  (cytoplasm)
   Genes: SEC53

16. fructose-bisphosphate aldolase (No1)
   D-fructose 1,6-bisphosphate + 6.0386e-06 prot_P36580 => dihydroxyacetone phosphate + glyceraldehyde 3-phosphate  (cytoplasm)
   Genes: FBA1

17. triose-phosphate isomerase (No1)
   dihydroxyacetone phosphate + 5.5556e-07 prot_P07669 => glyceraldehyde 3-phosphate  (cytoplasm)
   Genes: TPI1

18. fructose-bisphosphate aldolase (reversible) (No1)
   dihydroxyacetone phosphate + glyceraldehyde 3-phosphate + 0.13889 prot_P36580 => D-fructose 1,6-bisphosphate  (cytoplasm)
   Genes: FBA1

19. triose-phosphate isomerase (reversible) (No1)
   glyceraldehyde 3-phosphate + 1.6633e-08 prot_P07669 => dihydroxyacetone phosphate  (cytoplasm)
   Genes: TPI1

20. D-fructose 1-phosphate D-glyceraldehyde-3-phosphate-lyase (reversible) (No1)
   D-glyceraldehyde + dihydroxyacetone phosphate + 0.13889 prot_P36580 => D-fructose 1-phosphate  (cytoplasm)
   Genes: FBA1

21. D-fructose 1-phosphate D-glyceraldehyde-3-phosphate-lyase (No1)
   D-fructose 1-phosphate + 4.5687e-05 prot_P36580 => D-glyceraldehyde + dihydroxyacetone phosphate  (cytoplasm)
   Genes: FBA1

22. sedoheptulose 1,7-bisphosphate D-glyceraldehyde-3-phosphate-lyase (reversible) (No1)
   D-erythrose 4-phosphate + dihydroxyacetone phosphate + 0.13889 prot_P36580 => sedoheptulose 1,7-bisphosphate  (cytoplasm)
   Genes: FBA1

23. sedoheptulose 1,7-bisphosphate D-glyceraldehyde-3-phosphate-lyase (No1)
   sedoheptulose 1,7-bisphosphate + 0.092593 prot_P36580 => D-erythrose 4-phosphate + dihydroxyacetone phosphate  (cytoplasm)
   Genes: FBA1

24. phosphofructokinase (No2)
   pmet_r_0886 + 7.7809e-07 prot_P16862 + 7.7809e-07 prot_O42938 => ADP + D-fructose 1,6-bisphosphate + H+  (cytoplasm)
   Genes: PFK1 and PFK2

25. fructose-2,6-bisphosphate 2-phosphatase (No2)
   pmet_r_0448 + 0.0027778 prot_Q9URZ7 => D-fructose 6-phosphate + phosphate  (cytoplasm)
   Genes: FBP26

26. hexokinase (D-fructose:ATP) (No2)
   pmet_r_0533 + 4.4587e-06 prot_Q09756 => ADP + D-fructose 6-phosphate + H+  (cytoplasm)
   Genes: HXK2

27. D-sorbitol dehydrogenase (D-fructose producing) (No2)
   pmet_r_0323 + 2.6773e-06 prot_P36624 => D-fructose + H+ + NADH  (cytoplasm)
   Genes: SOR1

28. dihydroxyacetone kinase (arm)
   ATP + glycerone => pmet_r_0354  (cytoplasm)
   Genes: DAK2 or DAK1

29. dihydroxyacetone kinase (No1)
   pmet_r_0354 + 1.1564e-05 prot_O13902 => ADP + dihydroxyacetone phosphate + H+  (cytoplasm)
   Genes: DAK2

30. dihydroxyacetone kinase (No2)
   pmet_r_0354 + 1.1564e-05 prot_P54838 => ADP + dihydroxyacetone phosphate + H+  (cytoplasm)
   Genes: DAK1

31. hexokinase (D-glucose:ATP) (arm)
   ATP + D-glucose => pmet_r_0534  (cytoplasm)
   Genes: GLK1 or HXK1 or HXK2

32. hexokinase (D-glucose:ATP) (No1)
   pmet_r_0534 + 1.8618e-07 prot_P17709 => ADP + D-glucose 6-phosphate + H+  (cytoplasm)
   Genes: GLK1

33. hexokinase (D-glucose:ATP) (No2)
   0.00016633 prot_P04806 + pmet_r_0534 => ADP + D-glucose 6-phosphate + H+  (cytoplasm)
   Genes: HXK1

34. hexokinase (D-glucose:ATP) (No3)
   0.00016633 prot_Q09756 + pmet_r_0534 => ADP + D-glucose 6-phosphate + H+  (cytoplasm)
   Genes: HXK2

35. hexokinase (D-mannose:ATP) (arm)
   ATP + D-mannose => pmet_r_0535  (cytoplasm)
   Genes: HXK1 or HXK2

36. hexokinase (D-mannose:ATP) (No1)
   4.4587e-06 prot_P04806 + pmet_r_0535 => ADP + D-mannose 6-phosphate + H+  (cytoplasm)
   Genes: HXK1

37. hexokinase (D-mannose:ATP) (No2)
   4.4587e-06 prot_Q09756 + pmet_r_0535 => ADP + D-mannose 6-phosphate + H+  (cytoplasm)
   Genes: HXK2

38. L-sorbitol dehydrogenase (L-sorbose-producing) (No1)
   L-glucitol + NAD + 2.6773e-06 prot_P36624 => H+ + L-sorbose + NADH  (cytoplasm)
   Genes: SOR1

39. phosphofructokinase (s7p) (arm)
   ATP + sedoheptulose 7-phosphate => pmet_r_0887  (cytoplasm)
   Genes: PFK2 or (PFK1 and PFK2)

40. phosphofructokinase (s7p) (No1)
   7.7809e-07 prot_P16862 + pmet_r_0887 => ADP + H+ + sedoheptulose 1,7-bisphosphate  (cytoplasm)
   Genes: PFK2

41. phosphofructokinase (s7p) (No2)
   7.7809e-07 prot_P16862 + 7.7809e-07 prot_O42938 + pmet_r_0887 => ADP + H+ + sedoheptulose 1,7-bisphosphate  (cytoplasm)
   Genes: PFK1 and PFK2

Subsystem: Fructose and mannose metabolism